Gut microbiome atlas model msp_0790: Nitrogen metabolism
Organism: unclassified Clostridiales 4 (metagenomic species pangenome msp_0790)
3 reactions.
The model file names no subsystems; reactions are grouped by the subsystem or pathway that their identifiers have in BiGG, VMH, KEGG or MetaCyc, so a group may be only a fragment of its pathway.

reaction | equation | compartment | EC | gene rule | PMID
rxn00109: Ammonia:(acceptor) oxidoreductase | NADH + 2 H+ + Hydroxylamine => H2O + NAD + NH3 | cytosol | 1.7.1.10, 1.7.99.1 | - | -
rxn00567: Ferrocytochrome-c:oxygen oxidoreductase | 2 H+ + Nitrite + Cytochrome c2+ => H2O + Cytochrome c3+ + NO | cytosol | 1.7.2.1 | - | -
rxn03978: ammonia:ferricytochrome-c oxidoreductase | 2 H2O + NH3 + 6 Cytochrome c3+ => 8 H+ + Nitrite + 6 Cytochrome c2+ | cytosol | 1.7.2.2 | - | -